Urea cycle in Geobacillus stearothermophilus ATCC 7953
Subsystem of AGORA2 Geobacillus stearothermophilus ATCC 7953, a genome-scale metabolic model of Geobacillus stearothermophilus ATCC 7953, version 2.01. It holds 8 reactions and 9 genes.
Reactions are grouped by the subsystem they have in other AGORA2 strains.

reaction | equation | compartment | EC | gene rule | PMID
N-acetylglutamate synthase | Acetyl-CoA + L-glutamate => N-acetyl-L-glutamate(2-) + Coenzyme A + proton | cytoplasm | 2.3.1.1 | g.241233.CDS.927 or g.241233.CDS.1727 | -
Acetylornithine deacetylase, reversible | N(2)-acetyl-L-ornithine + Water <=> Acetate + Ornithine | cytoplasm | 3.5.1.14, 3.5.1.16 | g.241233.CDS.2703 | -
ornithine carbamoyltransferase | Carbamoyl phosphate + Ornithine <=> L-citrulline + proton + hydrogenphosphate | cytoplasm | 2.1.3.3 | g.241233.CDS.1067 | -
Ornithine Decarboxylase | proton + Ornithine => Carbon dioxide + Putrescine | cytoplasm | 4.1.1.17 | g.241233.CDS.2850 | -
Spermidine Synthase | S-Adenosylmethioninamine + Putrescine => 5-Methylthioadenosine + proton + Spermidine | cytoplasm | 2.5.1.16 | g.241233.CDS.693 or g.241233.CDS.1020 | -
N-acetyl-g-glutamyl-phosphate reductase | 2-acetamido-5-oxopentanoate + Nicotinamide adenine dinucleotide phosphate + hydrogenphosphate <=> N-acetyl-L-gamma-glutamyl phosphate(3-) + proton + Nicotinamide adenine dinucleotide phosphate - reduced | cytoplasm | 1.2.1.38 | g.241233.CDS.1372 | -
Arginase | L-arginine + Water => Ornithine + Urea | cytoplasm | 3.5.3.1 | g.241233.CDS.2296 | -
L-Glutamate 5-Semialdehyde Dehydratase (Spontaneous) | L-Glutamate 5-semialdehyde => 1-Pyrroline-5-carboxylate + Water + proton | cytoplasm | - | - | -

Genes: g.241233.CDS.927, g.241233.CDS.1727, g.241233.CDS.2703, g.241233.CDS.1372, g.241233.CDS.2296, g.241233.CDS.1067, g.241233.CDS.2850, g.241233.CDS.693, g.241233.CDS.1020